Biotin biosynthesis in Slackia heliotrinireducens DSM 20476

Genome GCF_000023885.1 (Actinomycetota); 3 of 8 orthologous groups present.

- UbiE, Ubiquinone/menaquinone biosynthesis C-methylase UbiE/MenG (COG2226): SHEL_RS00750 (WP_012797336.1, 250 aa), SHEL_RS00840 (WP_012797351.1, 291 aa), SHEL_RS08470 (WP_012798852.1, 208 aa), SHEL_RS14325 (WP_012798459.1, 234 aa), SHEL_RS15420 (WP_012797656.1, 405 aa)
- BioB, Biotin synthase (COG0502; EC 2.8.1.6): SHEL_RS08065 (WP_012798772.1, 351 aa)
- BirA2, Biotin-protein ligase (COG0340; EC 6.3.4.15): SHEL_RS01015 (WP_012797387.1, 189 aa)
Not found in this genome: CypX (COG2124), BioW (COG1424), BioF (COG0156), BioA (COG0161), BioD (COG0132)
